Tmpo
Organism: Mus musculus (translated from human by orthology)
Identifier: Q61029
Protein name: Lamina-associated polypeptide 2, isoforms beta/delta/epsilon/gamma

Regulation collected from pathway and interaction resources:
Cdk1 (Cyclin-dependent kinase 1) acts on Tmpo [HPRD, NetworKIN, PhosphoSite, iPTMnet; PMID 17570479]
Egr1 (Early growth response protein 1) induces transcription of Tmpo [ExTRI, PAZAR, TRRUST, DoRothEA confidence A; PMID 19747485]
Esr1 (Estrogen receptor) regulates transcription of Tmpo [HTRIdb; PMID 18414489]
Foxp3 (Forkhead box protein P3) regulates transcription of Tmpo [HTRIdb; PMID 20554955]
Sp1 induces transcription of Tmpo [ARACNe-GTEx, ExTRI, TRRUST, DoRothEA confidence A; PMID 19747485]
Transcription factors without a cited paper, each regulates transcription of Tmpo: E2f4 [PAZAR, ReMap, RegNetwork, TRED, DoRothEA confidence A]
Phosphorylation at Ser179 by Prkca [PhosphoSite]
Binding partners, no direction known: Abl1 [DOMINO, HINT, SPIKE; PMID 17474147, 19789182]; Akap8l [BioGRID, HPRD, SPIKE; PMID 11034899, 12538639, 12950172, 16713569]; Banf1 [HINT, HPRD, Lit-BM-17, SPIKE; PMID 10393804, 22399800, 16713569]; Fyn [DOMINO, SPIKE; PMID 17474147]; Lmna [BioGRID, HINT, HPRD, IntAct, Lit-BM-17, SPIKE; PMID 12475961, 10984438, 16247757, 24623722, 26496610, 29568061, 19727227, 22412018, 24927568, 16713569]; Lmnb1 [HINT, HPRD, Lit-BM-17, SPIKE; PMID 26496610, 8324822, 9490046, 16713569]; Nck1 [DOMINO, SPIKE; PMID 17474147]; Rb1 [HPRD, SPIKE; PMID 12475961, 16713569]; Sgta [HPRD, KEGG, SPIKE; PMID 2158125, 16713569]; Usp7 [HINT, HPRD, Lit-BM-17, SPIKE; PMID 26496610, 36243803, 16713569]